# Cellular respiration > oxidative phosphorylation > NADH dehydrogenase complex > non-core modules > alpha subcomplex > component NDUFA11/B14.7

Organism: Glycine max
Source: MapMan bin assignment (MapMan store resource 533)

Genes assigned to this bin (2):
- LOC100499840 (uncharacterized LOC100499840)
- LOC100527715 (mitochondrial preprotein transporter B14.7-like)

Identifier: 2.4.1.4.1.9
Parent bin: Cellular respiration > oxidative phosphorylation > NADH dehydrogenase complex > non-core modules > alpha subcomplex
